Organism: Gordonia insulae. Proteins placed by automatic annotation (unreviewed entries).

Other members. Genes: pmt (D7316_01767, A0A3G8JJJ3)

Pathway: protein glycosylation (protein modification) in Gordonia insulae.
